Organism: Piliocolobus tephrosceles. Proteins placed by automatic annotation (unreviewed entries).

Member: glycogen(starch) synthase (EC 2.4.1.11). Genes: GYS2 (A0A8C9HNC2), GYS1 (A0A8C9IXI4)
  [(1->4)-alpha-D-glucosyl](n) + UDP-alpha-D-glucose = [(1->4)-alpha-D-glucosyl](n+1) + UDP + H(+) [RHEA:18549]
Member: UTP--glucose-1-phosphate uridylyltransferase (EC 2.7.7.9). Genes: UGP2 (A0A8C9HFV1)
  alpha-D-glucose 1-phosphate + UTP + H(+) = UDP-alpha-D-glucose + diphosphate [RHEA:19889]

Pathway: glycogen biosynthesis (glycan biosynthesis) in Piliocolobus tephrosceles.
